Sulfate assimilation in Latimeria chalumnae

Class: Sulfur metabolism. Proteins placed by automatic annotation (unreviewed entries).

Other members. Genes: PAPSS1 (H2ZV63), PAPSS2B (H3AGU1)
